Organism: Granulicella mallensis MP5ACTX8. Proteins placed by automatic annotation (unreviewed entries).

Sub-pathway: lipid IV(A) from (3R)-3-hydroxytetradecanoyl-[acyl-carrier-protein] and UDP-N-acetyl-alpha-D-glucosamine
Step 2 of 6: UDP-3-O-acyl-N-acetylglucosamine deacetylase (EC 3.5.1.108). Genes: lpxC (AciX8_0040, G8NXQ5)
  a UDP-3-O-[(3R)-3-hydroxyacyl]-N-acetyl-alpha-D-glucosamine + H2O = a UDP-3-O-[(3R)-3-hydroxyacyl]-alpha-D-glucosamine + acetate [RHEA:67816]
Step 6 of 6: tetraacyldisaccharide 4'-kinase (EC 2.7.1.130). Genes: lpxK (AciX8_0515, G8NPE6)
  a lipid A disaccharide + ATP = a lipid IVA + ADP + H(+) [RHEA:67840]

Pathway: lipid IV(A) biosynthesis (glycolipid biosynthesis) in Granulicella mallensis MP5ACTX8.
